Organism: Psychromicrobium silvestre. Proteins placed by automatic annotation (unreviewed entries).

Sub-pathway: L-tryptophan from chorismate
Step 1 of 5: anthranilate synthase (EC 4.1.3.27). Genes: trpE (FHU41_000334, A0A7Y9S3X5)
  chorismate + L-glutamine = anthranilate + pyruvate + L-glutamate + H(+) [RHEA:21732]
Step 2 of 5: anthranilate phosphoribosyltransferase (EC 2.4.2.18). Genes: trpD (FHU41_000628, A0A7Y9LRT1)
  N-(5-phospho-beta-D-ribosyl)anthranilate + diphosphate = 5-phospho-alpha-D-ribose 1-diphosphate + anthranilate [RHEA:11768]
Step 4 of 5: indole-3-glycerol-phosphate synthase (EC 4.1.1.48). Genes: trpC (FHU41_000337, A0A7Y9S5M0)
  1-(2-carboxyphenylamino)-1-deoxy-D-ribulose 5-phosphate + H(+) = (1S,2R)-1-C-(indol-3-yl)glycerol 3-phosphate + CO2 + H2O [RHEA:23476]
Step 5 of 5: tryptophan synthase (EC 4.2.1.20). Genes: trpA (FHU41_000339, A0A7Y9LR88), trpB (FHU41_000338, A0A7Y9S6I8)
  (1S,2R)-1-C-(indol-3-yl)glycerol 3-phosphate + L-serine = D-glyceraldehyde 3-phosphate + L-tryptophan + H2O [RHEA:10532]

Pathway: L-tryptophan biosynthesis (amino-acid biosynthesis) in Psychromicrobium silvestre.
